Organism: Geomesophilobacter sediminis. Proteins placed by automatic annotation (unreviewed entries).

Sub-pathway: 5-phospho-alpha-D-ribose 1-diphosphate from D-ribose 5-phosphate (route I)
Step 1 of 1: ribose-phosphate diphosphokinase (EC 2.7.6.1). Genes: prs (JFN93_01930, A0A8J7J9S4)
  D-ribose 5-phosphate + ATP = 5-phospho-alpha-D-ribose 1-diphosphate + AMP + H(+) [RHEA:15609]

Pathway: 5-phospho-alpha-D-ribose 1-diphosphate biosynthesis (metabolic intermediate biosynthesis) in Geomesophilobacter sediminis.
